gibberellin biosynthesis III (early C-13 hydroxylation)

Organism: Zea mays Ki11
Source: MaizeGDB_E2P2_Ki11 E2P2 pathway table (computationally predicted pathway/genome database)

Identifier: PWY-5035
Pathway class: Gibberellin biosynthesis
Linked pathways: gibberellin A12 -> gibberellin A12 biosynthesis
Evidence in the reference record: experimental

Summary (from the reference record of this pathway):
General Information: At the time of this review, 136 fully characterized gibberellins (starting with GA1 [PMID 5638147]) have been identified in more than a hundred vascular plant species, seven bacteria and seven fungi [PMID 11986764]. Of these gibberellins only a few have biological activity. Many of the GAs identified early in the history of the discovery of these hormones are the ones which possess the highest biological activity. These include GA1, GA3, GA4, GA5, GA6 and GA7. GA1 is the most active GA for stem elongation in Zea mays and Pisum sativum, while GA4 is the most active GA in Cucurbitaceae and in Arabidopsis thaliana. GA3 (gibberellic acid), on the other hand, has been identified in more than 40 plants and is the major GA in the fungus Gibberella fujikuroi. GA3 is used commercially to promote seed germination, stem elongation and fruit growth. In Lolium, GA5 and GA6 have been shown to enhance flowering, whilst GA1 and GA4 enhanced stem elongation [PMID 12475622]. Gibberellins are diterpenes which, in higher plants, are synthesized in the plastids from glyceraldehyde-3-phosphate and pyruvate via the isopentenyl diphosphate (IPP). They all have either 19 or 20 carbon units grouped into either four or five ring systems (see C20 skeleton and C19 skeleton, respectively). The fifth ring is a lactone ring. GAs containing a tetracyclic ent-gibberellane structure (C20 skeleton) are called C20-GAs, whereas GAs containing a pentacyclic 20-nor-ent-gibberellane structure (C19 skeleton) are called C19-GAs. C20-GAs do not usually have biological activity but can be metabolized to active C19-GAs (note that not all C19-GAs are bioactive). Gibberellins are believed to be synthesized in young tissues of the shoot and also the developing seed. It is uncertain whether young root tissues also produce gibberellins. There is also some evidence that leaves may be the source of some biosynthesis.Active gibberellins show many physiological effects, each depending on the type of gibberellin present as well as the species of plant. Some of the physiological processes stimulated by gibberellins are: i) stimulation of stem elongation by stimulating cell division and elongation, ii) stimulation of bolting/flowering in response to long days, iii) interruption of seed dormancy in plants requiring stratification or light to induce germination, iv) stimulation of enzyme production (α-amylases) in germinating cereal grains for mobilization of seed reserves, v) induction of maleness in dioecious flowers (sex expression), vi) parthenocarpic (seedless) fruit development, and vii) delay of senescence in leaves and citrus fruits. Certain commercial chemicals which are used to stunt growth do so in part because they block the synthesis of gibberellins. Some of these chemicals are phosphon D, amo-1618, cycocel, ancymidol and paclobutrazol (more inhibitors of GA biosynthesis can be found in ). During active growth, the plant will maintain gibberellin homeostasis by metabolizing most gibberellins by rapid hydroxylation to inactive conjugates. Active gibberellin A3 is degraded much slower which helps to explain the symptoms observed in the disease bakanae caused by the rice pathogen Gibberella fujikuroi. This pathogen produces large amounts of GA3 which it secretes. Inactive conjugates might be stored or translocated via the phloem and xylem before their release (activation) at the proper time and in the proper tissue. This Pathway: GA12, the first true gibberellin is synthesized in plastids (see gibberellin A12 biosynthesis). It is then further oxidized in the cytosol to a wide range of gibberellins. Depending on the sequence of hydroxylation at the 3β- and 13-positions, parallel pathways branch from GA12 to the C19-GAs, the number and prevalence of these branch pathways varying from species to species. The presence of the early 13-hydroxylation branch pathway, a pathway originating from GA12 via GA53 and leading to the hydroxylated C19 GA1 has been demonstrated in many species including maize, rice, pea and Arabidopsis thaliana [PMID 10557253, 11117879, 9154988, 7630935]. Enzymes: The reactions of this pathway are catalyzed by 2-oxoglutarate-dependent dioxygenases. The first step of this pathway is performed by a gibberellin 13-hydroxylase which to date has not been identified in any of the plant species studied. This elusive enzyme allows for the conversion of GA12 to GA53. The following enzyme of this pathway, gibberellin 20-oxidase, catalyzes the removal of C-20, thereby forming the C19-skeleton in GA20. This enzyme performs the sequential oxidation of C-20 to the alcohol and aldehyde, followed by the removal of the C atom through formation of the 4, 10-lactone ring. The alcohol intermediate (GA44) must be in its open lactone form (free alcohol) to be catalyzed by the enzyme. It is however extracted from plants in its closed δ-lactone form (GIBBERELLIN-44) which is no longer oxidized by GA20-oxidases. Although it is not certain whether this form occurs naturally in planta or is an artifact of the extraction procedure, it is interesting to note that spinach cell-free extracts contain an enzyme able to catalyze the conversion of the δ-lactone form to its free alcohol form. Additional oxidation reactions leading to the formation of growth-active GAs such as GA1 are performed by gibberellin 3-oxidases which, depending on the species, are varyingly regiospecific.

Steps:
1. gibberellin A12 + a reduced [NADPH-hemoprotein reductase] + dioxygen => gibberellin A53 + an oxidized [NADPH-hemoprotein reductase] + H2O (EC 1.14.14; RXN1F-143)
   no enzyme is linked to this step in the database
2. gibberellin A53 + 2-oxoglutarate + dioxygen => gibberellin44 (open lactone form) + CO2 + succinate (EC 1.14.11; RXN1F-167)
   no enzyme is linked to this step in the database
3. gibberellin44 (open lactone form) + 2-oxoglutarate + dioxygen => H2O + gibberellin A19 + succinate + CO2 (EC 1.14.11.12; RXN1F-168)
   enzyme: gibberellin-44 dioxygenase, encoded by Zm00030ab064890, Zm00030ab117140, Zm00030ab145630, Zm00030ab220160, Zm00030ab368440
4. gibberellin A19 + 2-oxoglutarate + dioxygen => H+ + gibberellin A20 + 2 CO2 + succinate (EC 1.14.11; RXN1F-169)
   no enzyme is linked to this step in the database
5. gibberellin A20 + 2-oxoglutarate + dioxygen => gibberellin A1 + succinate + CO2 (EC 1.14.11.15; RXN1F-170)
   enzyme: gibberellin 3beta-dioxygenase, encoded by Zm00030ab079410, Zm00030ab122220, Zm00030ab283650
6. gibberellin A19 + 2-oxoglutarate + dioxygen => H+ + gibberellin A17 + succinate + CO2 (EC 1.14.11; RXN1F-101)
   no enzyme is linked to this step in the database
   follows step 3
7. H+ + gibberellin44 (open lactone form) + 2-oxoglutarate + dioxygen => gibberellin A38 + succinate + CO2 + H2O (EC 1.14.11; RXN-6524)
   no enzyme is linked to this step in the database
   follows step 2

Genes (8): Zm00030ab064890, Zm00030ab117140, Zm00030ab145630, Zm00030ab220160, Zm00030ab368440, Zm00030ab079410, Zm00030ab122220, Zm00030ab283650
